A KEGG organism pathway
Organism: Pseudomonas quebecensis (Prokaryotes > Bacteria > other Gammaproteobacteria > Pseudomonas)
Projected from a reference pathway through KEGG orthologs, so not all of it need apply to this organism.
Only part of this genome's gene assignments is listed here.

Genes:
- rpoA (OSC50_01875): DNA-directed RNA polymerase subunit alpha [K03040; EC 2.7.7.6]
- rpoB (OSC50_01715): DNA-directed RNA polymerase subunit beta [K03043; EC 2.7.7.6]
- rpoC (OSC50_01720): DNA-directed RNA polymerase subunit beta' [K03046; EC 2.7.7.6]
- rpoZ (OSC50_25295): DNA-directed RNA polymerase subunit omega [K03060; EC 2.7.7.6]

The pathway described above: RNA polymerase - Pseudomonas quebecensis
KEGG pathway pqe03020
Class: Genetic Information Processing > Transcription
